A KEGG organism pathway
Organism: Sinimarinibacterium sp. NLF-5-8 (Prokaryotes > Bacteria > other Gammaproteobacteria > Sinimarinibacterium)
Derived from the reference map by orthology, which does not show that the pathway is active here.

Reactions
N-Acylsphingosine => Sphingosine. N-Acylsphingosine + H2O <=> Fatty acid + Sphingosine (R01494, EC 3.5.1.23). Catalysed by neutral ceramidase: GT972_06490.
Dihydroceramide => Sphinganine. Dihydroceramide + H2O <=> Fatty acid + Sphinganine (R06518, EC 3.5.1.23). Catalysed by neutral ceramidase: GT972_06490.
Phytoceramide => Phytosphingosine. Phytoceramide + H2O <=> Fatty acid + Phytosphingosine (R06528, EC 3.5.1.23). Catalysed by neutral ceramidase: GT972_06490.
Sulfatide => Galactosylceramide. Sulfatide + H2O <=> Galactosylceramide + Sulfate (R04856, EC 3.1.6.1). Catalysed by arylsulfatase: GT972_14685.

The pathway described above: Sphingolipid metabolism - Sinimarinibacterium sp. NLF-5-8
KEGG pathway sini00600
Class: Metabolism > Lipid metabolism
